Lysine metabolism in Ralstonia sp 5 7 47FAA
Subsystem of AGORA2 Ralstonia sp 5 7 47FAA, a genome-scale metabolic model of Ralstonia sp 5 7 47FAA, version 2.01. It holds 12 reactions and 26 genes.

- L-Aspartate 4-semialdehyde + Pyruvate <-> 4-hydroxy-tetrahydrodipicolinate + H2O + H+ in the cytosol. 4-hydroxy-tetrahydrodipicolinate synthase, encoded by 658664.3.2149.peg or 658664.3.2209.peg or 658664.3.2679.peg or 658664.3.2904.peg.
- 4-hydroxy-tetrahydrodipicolinate + H+ + NADH <-> H2O + NAD+ + 2,3,4,5-Tetrahydrodipicolinate in the cytosol. 4-hydroxy-tetrahydrodipicolinate reductase, encoded by 658664.3.2716.peg.
- H2O + Succinyl-CoA + 2,3,4,5-Tetrahydrodipicolinate -> CoA + N-Succinyl-2-L-amino-6-oxoheptanedioate in the cytosol. tetrahydrodipicolinate succinylase (EC 2.3.1.117), encoded by 658664.3.3619.peg. MetaNetX MNXR5036.
- 2-Oxoglutarate + N-Succinyl-LL-2,6-diaminoheptanedioate <-> L-glutamate + N-Succinyl-2-L-amino-6-oxoheptanedioate in the cytosol. succinyldiaminopimelate transaminase (EC 2.6.1.17), encoded by 658664.3.1727.peg or 658664.3.3618_9.peg. MetaNetX MNXR32377.
- 2-Oxoglutarate + N6-Acetyl-LL-2,6-diaminoheptanedioate <-> N Acetyl L 2 amino 6 oxopimelate + L-glutamate in the cytosol. Acetyl-L,L-diaminopimelate aminotransferase (EC 2.6.1.-), encoded by 658664.3.2895.peg or 658664.3.3072.peg. MetaNetX MNXR36038.
- H2O + N6-Acetyl-LL-2,6-diaminoheptanedioate <-> LL-2,6-Diaminoheptanedioate + Acetate in the cytosol. N-acetyl-L,L-diaminopimelate deacetylase (EC 3.5.1.47), encoded by 658664.3.1740_17.peg. MetaNetX MNXR6536.
- LL-2,6-Diaminoheptanedioate <-> meso-2,6-Diaminoheptanedioate in the cytosol. diaminopimelate epimerase (EC 5.1.1.7), encoded by 658664.3.peg.1740. MetaNetX MNXR1432.
- meso-2,6-Diaminoheptanedioate + H+ -> CO2 + L-lysine in the cytosol. diaminopimelate decarboxylase (EC 4.1.1.20), encoded by 658664.3.1495_22.peg or 658664.3.1863_22.peg or 658664.3.3452_21.peg or 658664.3.3453_21.peg or 658664.3.3933_22.peg or 658664.3.525_22.peg. MetaNetX MNXR1430.
- H+ + L-lysine -> 1,5-Diaminopentane + CO2 in the cytosol. lysine decarboxylase (EC 4.1.1.18), encoded by 658664.3.peg.3028. MetaNetX MNXR3346.
- L-Aspartate 4-semialdehyde + Pyruvate -> 2,3-Dihydrodipicolinate + 2 H2O + H+ in the cytosol. dihydrodipicolinate synthase (EC 4.3.3.7), encoded by 658664.3.peg.2149 or 658664.3.peg.2209 or 658664.3.peg.2679 or 658664.3.peg.2904. MetaNetX MNXR1557.
- 2,3-Dihydrodipicolinate + H+ + NADPH -> NADP+ + 2,3,4,5-Tetrahydrodipicolinate in the cytosol. dihydrodipicolinate reductase (NADPH) (EC 1.3.1.26), encoded by 658664.3.peg.2716. MetaNetX MNXR1556.
- H2O + N-Succinyl-LL-2,6-diaminoheptanedioate -> LL-2,6-Diaminoheptanedioate + Succinate in the cytosol. succinyl-diaminopimelate desuccinylase (EC 3.5.1.18), encoded by 658664.3.1171.peg or 658664.3.3622.peg. MetaNetX MNXR4792.

Genes: 658664.3.2716.peg, 658664.3.2149.peg, 658664.3.2209.peg, 658664.3.2679.peg, 658664.3.2904.peg, 658664.3.2895.peg, 658664.3.3072.peg, 658664.3.1740_17.peg, 658664.3.1495_22.peg, 658664.3.1863_22.peg, 658664.3.3452_21.peg, 658664.3.3453_21.peg, 658664.3.3933_22.peg, 658664.3.525_22.peg, 658664.3.peg.1740, 658664.3.peg.2716, 658664.3.peg.2149, 658664.3.peg.2209, 658664.3.peg.2679, 658664.3.peg.2904, 658664.3.peg.3028, 658664.3.1171.peg, 658664.3.3622.peg, 658664.3.1727.peg, 658664.3.3618_9.peg, 658664.3.3619.peg